Inositol phosphate metabolism - Kurthia sp. 11kri321
KEGG pathway kur00562
Organism: Kurthia sp. 11kri321 (Prokaryotes > Bacteria > Bacilli > Kurthia)
Projected from a reference pathway through KEGG orthologs, so not all of it need apply to this organism.
Class: Metabolism > Carbohydrate metabolism

Reactions:
  1D-myo-Inositol 3-phosphate => myo-Inositol. 1D-myo-Inositol 3-phosphate + H2O <=> myo-Inositol + Orthophosphate (R01187, EC 3.1.3.25). Catalysed by myo-inositol-1(or 4)-monophosphatase: ASO14_2264.
  Inositol 1-phosphate => myo-Inositol. Inositol 1-phosphate + H2O <=> myo-Inositol + Orthophosphate (R01185, EC 3.1.3.25). Catalysed by myo-inositol-1(or 4)-monophosphatase: ASO14_2264.
  3-Oxopropanoate => Acetyl-CoA. 3-Oxopropanoate + CoA + NAD+ <=> Acetyl-CoA + CO2 + NADH + H+ (R00705, EC 1.2.1.18, 1.2.1.27). Catalysed by malonate-semialdehyde dehydrogenase (acetylating) / methylmalonate-semialdehyde dehydrogenase: mmsA (ASO14_1693).
  3-Oxopropanoate => Acetyl-CoA. 3-Oxopropanoate + CoA + NADP+ <=> Acetyl-CoA + CO2 + NADPH + H+ (R00706, EC 1.2.1.18). Catalysed by malonate-semialdehyde dehydrogenase (acetylating) / methylmalonate-semialdehyde dehydrogenase: mmsA.
  Glycerone phosphate => D-Glyceraldehyde 3-phosphate. D-Glyceraldehyde 3-phosphate <=> Glycerone phosphate (R01015, EC 5.3.1.1). Catalysed by triosephosphate isomerase (TIM): tpiA (ASO14_611).
  myo-Inositol 4-phosphate => myo-Inositol. myo-Inositol 4-phosphate + H2O <=> myo-Inositol + Orthophosphate (R01186, EC 3.1.3.25). Catalysed by myo-inositol-1(or 4)-monophosphatase: ASO14_2264.
